Pathway: Thiamine metabolism - Stomoxys calcitrans (stable fly)
KEGG pathway scac00730
Organism: Stomoxys calcitrans (stable fly) (Eukaryotes > Animals > Insects > Diptera)
Genes are placed on KEGG's reference pathway by orthology. The organism may not use every step.
Only part of this genome's gene assignments is listed here.
Class: Metabolism > Metabolism of cofactors and vitamins

## Reactions
  Thiamin monophosphate => Thiamine. Thiamin monophosphate + H2O <=> Thiamine + Orthophosphate (R02135, EC 3.1.3.1, 3.1.3.2). Catalysed by alkaline phosphatase: Alp13 (106082205), Alp6 (106088018), 106088612, Alp11 (106088781), 106092923, 106095123, 106096013; low molecular weight phosphotyrosine protein phosphatase: 106095782.
  Thiamine => Thiamin diphosphate. ATP + Thiamine <=> AMP + Thiamin diphosphate (R00619, EC 2.7.6.2). Catalysed by thiamine pyrophosphokinase: 106088657.
  Thiamin diphosphate => Thiamin monophosphate. Thiamin diphosphate + H2O <=> Thiamin monophosphate + Orthophosphate (R00615, EC 3.6.1.15). Catalysed by nucleoside-triphosphatase: 106093335.
  [Enzyme]-cysteine + L-Cysteine => [Enzyme]-S-sulfanylcysteine. [Enzyme]-cysteine + L-Cysteine <=> [Enzyme]-S-sulfanylcysteine + L-Alanine (R07460, EC 2.8.1.7). Catalysed by cysteine desulfurase: Nfs1 (106084883).
